Organism: Mus musculus

Inferred computationally, by protein orthology, from the curated human pathway; names of forms and residue numbers follow that pathway's proteins.

Steps in order:

Step 1: NFKB p105, TPL2 (COT) and ABIN2 form a stable complex
TNIP2 + NFKB1(1-968) + MAP3K8 → NFKB1:MAP3K8:TNIP2
Compartment: cytosol
Inhibitors (-): phospho-Nfkb1 {O-phospho-L-serine at 927, O-phospho-L-serine at 932, 3 x ubiquitinylated lysine} | 3xUb, 2xp-S-NFKB1(1-968):p-S,T-MAP3K8:TNIP2
Where:
  NFKB1:MAP3K8:TNIP2 = complex of TNIP2, NFKB1(1-968), MAP3K8
  3xUb, 2xp-S-NFKB1(1-968):p-S,T-MAP3K8:TNIP2 = complex of TNIP2, p-S400,T290-MAP3K8 (Map3k8), phospho-Nfkb1 {O-phospho-L-serine at 927, O-phospho-L-serine at 932, 3 x ubiquitinylated lysine}
  p-S400,T290-MAP3K8 (Map3k8): with O-phospho-L-threonine at 290, O-phospho-L-serine at 400
References, PMID: 9950430, 12832462, 15699325, 15169888, 12667451
Leads to: step 2

Step 2: IKBKB phosphorylates TPL2 (MAP3K8) at Ser400
ATP + NFKB1:MAP3K8:TNIP2 → ADP + NFKB1:p-S400-MAP3K8:TNIP2
Compartment: cytosol
Catalyst: CHUK:p-S177,S181-IKBKB:IKBKG, IkappaB kinase activity (active unit: p-S177,S181-IKBKB (Ikbkb)) (EC 2.7.11.10)
Where:
  NFKB1:p-S400-MAP3K8:TNIP2 = complex of TNIP2, p-S400-MAP3K8 (Map3k8), NFKB1(1-968)
  p-S400-MAP3K8 (Map3k8): with O-phospho-L-serine at 400
  CHUK:p-S177,S181-IKBKB:IKBKG = complex of CHUK, p-S177,S181-IKBKB (Ikbkb), IKBKG
  p-S177,S181-IKBKB (Ikbkb): with O-phospho-L-serine at 177, O-phospho-L-serine at 181
References, PMID: 17709378, 22988300, 12138205, 17472361, 16806191, 15778223
Leads to: step 5

Step 3: IKBKB phosphorylates NFkB p105 within the NFkB p105:TPL2:ABIN2 complex
2 ATP + NFKB1:MAP3K8:TNIP2 → 2 ADP + p-S927,S932-NFKB1(1-968):MAP3K8:TNIP2
Compartment: cytosol
Catalyst: CHUK:p-S177,S181-IKBKB:IKBKG, IkappaB kinase activity (active unit: p-S177,S181-IKBKB (Ikbkb)) (EC 2.7.11.10)
Where:
  p-S927,S932-NFKB1(1-968):MAP3K8:TNIP2 = complex of TNIP2, phospho-Nfkb1 {O-phospho-L-serine at 927, O-phospho-L-serine at 932}, MAP3K8
References, PMID: 12482991
Leads to: step 5

Step 4: MAP3K8 is phosphorylated
ATP + NFKB1:MAP3K8:TNIP2 → ADP + NFKB1:p-T290-MAP3K8:TNIP2
Compartment: cytosol
Where:
  NFKB1:p-T290-MAP3K8:TNIP2 = complex of TNIP2, NFKB1(1-968), p-S400,T290-MAP3K8 (Map3k8)
References, PMID: 21135874, 15466476, 22988300, 16806191, 15778223
Leads to: step 5

Step 5: SCF betaTrCP1,2 binds p-NFkB p105:TPL2:ABIN2
p-S927,S932-NFKB1(1-968):p-S,T-MAP3K8:TNIP2 + CUL1:FBXW11:SKP1 → SCF-beta-TrCP1,2:p-S927,S932-NFKB1:p-S,T-MAP3K8:TNIP2
Compartment: cytosol
Where:
  p-S927,S932-NFKB1(1-968):p-S,T-MAP3K8:TNIP2 = complex of TNIP2, phospho-Nfkb1 {O-phospho-L-serine at 927, O-phospho-L-serine at 932}, p-S400,T290-MAP3K8 (Map3k8)
  CUL1:FBXW11:SKP1 = complex of Fbxw11, SKP1, Cul1
  SCF-beta-TrCP1,2:p-S927,S932-NFKB1:p-S,T-MAP3K8:TNIP2 = complex of p-S927,S932-NFKB1(1-968):p-S,T-MAP3K8:TNIP2, CUL1:FBXW11:SKP1
References, PMID: 14673179, 11158290, 12482991
Leads to: step 6

Step 6: SCF betaTrCP ubiquitinates NFKB p105 within p-S927, S932-NFkB p105:TPL2:ABIN2
SCF-beta-TrCP1,2:p-S927,S932-NFKB1:p-S,T-MAP3K8:TNIP2 + 9 ubiquitin → 3xUb, 2xp-S-NFKB1(1-968):p-S,T-MAP3K8:TNIP2 + CUL1:FBXW11:SKP1
Compartment: cytosol
Catalyst: SCF-beta-TrCP1,2:p-S927,S932-NFKB1:p-S,T-MAP3K8:TNIP2, ubiquitin-protein transferase activity (active unit: CUL1:FBXW11:SKP1) (EC 6.3.2.19)
Where:
  ubiquitin = any of Ubiquitin (Uba52), Ubiquitin (Ubb 1), Ubiquitin (Pps27a) (Rps27a), Rps27a(77-152), Ubiquitin (Ubc 1), Ubiquitin (Ubc 2), Ubiquitin (Ubc 3), Ubiquitin related 1 (Ubc r1), Ubiquitin (Ubc 4), Ubiquitin (Ubc 5), Ubiquitin (Ubc 6), Ubiquitin (Ubc 7), Ubiquitin (Ubc 8)
References, PMID: 9535861, 14673179
Leads to: step 7

Step 7: 3xUb,p-S-NFkB p105:TPL2:ABIN2 dissociates due to degradation of p105
3xUb, 2xp-S-NFKB1(1-968):p-S,T-MAP3K8:TNIP2 → TNIP2 + 9 ubiquitin + p-S400,T290-MAP3K8 (Map3k8)
Compartment: cytosol
References, PMID: 12832462, 22988300, 15169888, 12667451

Genes (13): Chuk, Cul1, Fbxw11, Ikbkb, Ikbkg, Map3k8, Nfkb1, Rps27a, Skp1, Tnip2, Uba52, Ubb, Ubc

Name of the pathway: MAP3K8 (TPL2)-dependent MAPK1/3 activation
Reactome R-MMU-5684264

Parent pathway: MAP kinase activation; Interleukin-1 signaling

References, PMID: 17848581, 19414798, 22733995, 20606319, 21135874, 15699325, 22988300, 12234923, 12667451, 21377269, 10072079, 15485931, 19933865, 12832462, 11163183, 15169888, 21469113